NADH dehydrogenase in Wohlfahrtiimonas chitiniclastica BM-Y

Genome GCF_030062115.1 (Gammaproteobacteria); 14 of 15 orthologous groups present.

- NuoB, NADH:ubiquinone oxidoreductase 20 kD subunit (chain B) or related Fe-S oxidoreductase (COG0377; EC 7.1.1.2): PE074_RS02665 (WP_008316088.1, 161 aa)
  a ubiquinone + NADH + 5 H(+)(in) = a ubiquinol + NAD(+) + 4 H(+)(out)
- NuoD, NADH:ubiquinone oxidoreductase 49 kD subunit (chain D) (COG0649; EC 7.1.1.2): PE074_RS02675 (WP_008316092.1, 416 aa)
  a ubiquinone + NADH + 5 H(+)(in) = a ubiquinol + NAD(+) + 4 H(+)(out)
- NuoK, NADH:ubiquinone oxidoreductase subunit 11 or 4L (chain K) (COG0713; EC 7.1.1.2): PE074_RS02710 (WP_008316101.1, 110 aa)
  a ubiquinone + NADH + 5 H(+)(in) = a ubiquinol + NAD(+) + 4 H(+)(out)
- NuoA, NADH:ubiquinone oxidoreductase subunit 3 (chain A) (COG0838; EC 7.1.1.2): PE074_RS02660 (WP_038196358.1, 117 aa)
  a ubiquinone + NADH + 5 H(+)(in) = a ubiquinol + NAD(+) + 4 H(+)(out)
- NuoJ, NADH:ubiquinone oxidoreductase subunit 6 (chain J) (COG0839; EC 7.1.1.2): PE074_RS02705 (WP_008316100.1, 221 aa)
  a ubiquinone + NADH + 5 H(+)(in) = a ubiquinol + NAD(+) + 4 H(+)(out)
- NuoC, NADH:ubiquinone oxidoreductase 27 kD subunit (chain C) (COG0852; EC 7.1.1.2): PE074_RS02670 (WP_063455430.1, 231 aa)
  a ubiquinone + NADH + 5 H(+)(in) = a ubiquinol + NAD(+) + 4 H(+)(out)
- NuoH, NADH:ubiquinone oxidoreductase subunit 1 (chain H) (COG1005; EC 7.1.1.2): PE074_RS02695 (WP_008316098.1, 347 aa)
  a ubiquinone + NADH + 5 H(+)(in) = a ubiquinol + NAD(+) + 4 H(+)(out)
- NuoN, NADH:ubiquinone oxidoreductase subunit 2 (chain N) (COG1007; EC 7.1.1.2): PE074_RS02725 (WP_008316104.1, 481 aa)
  a ubiquinone + NADH + 5 H(+)(in) = a ubiquinol + NAD(+) + 4 H(+)(out)
- NuoM, NADH:ubiquinone oxidoreductase subunit 4 (chain M) (COG1008; EC 7.1.1.2): PE074_RS02720 (WP_283447981.1, 508 aa)
  a ubiquinone + NADH + 5 H(+)(in) = a ubiquinol + NAD(+) + 4 H(+)(out)
- NuoL, Membrane H+-translocase/NADH:ubiquinone oxidoreductase subunit 5 (chain L)/Multisubunit Na+/H+ antiporter, MnhA subunit (COG1009; EC 7.1.1.2): PE074_RS02715 (WP_008316102.1, 666 aa)
  a ubiquinone + NADH + 5 H(+)(in) = a ubiquinol + NAD(+) + 4 H(+)(out)
- NuoG, NADH dehydrogenase/NADH:ubiquinone oxidoreductase 75 kD subunit (chain G) (COG1034; EC 7.1.1.2): PE074_RS02690 (WP_063455432.1, 766 aa)
  a ubiquinone + NADH + 5 H(+)(in) = a ubiquinol + NAD(+) + 4 H(+)(out)
- NuoI, Formate hydrogenlyase subunit 6/NADH:ubiquinone oxidoreductase 23 kD subunit (chain I) (COG1143; EC 7.1.1.2): PE074_RS02700 (WP_008316099.1, 163 aa), PE074_RS05860 (WP_008314217.1, 83 aa)
  a ubiquinone + NADH + 5 H(+)(in) = a ubiquinol + NAD(+) + 4 H(+)(out)
- NuoF, NADH:ubiquinone oxidoreductase, NADH-binding 51 kD subunit (chain F) (COG1894; EC 7.1.1.2): PE074_RS02685 (WP_063455431.1, 427 aa)
  a ubiquinone + NADH + 5 H(+)(in) = a ubiquinol + NAD(+) + 4 H(+)(out)
- NuoE, NADH:ubiquinone oxidoreductase 24 kD subunit (chain E) (COG1905; EC 7.1.1.2): PE074_RS02680 (WP_008316093.1, 171 aa)
  a ubiquinone + NADH + 5 H(+)(in) = a ubiquinol + NAD(+) + 4 H(+)(out)
Not found in this genome: NDUFA12 (COG3761)
